AGORA2 Citrobacter portucalensis P10159: Lipopolysaccharide biosynthesis
Organism: Citrobacter portucalensis P10159
30 reactions and 21 genes.

- D-Arabinose 5-phosphate + H2O + Phosphoenolpyruvate <=> 3-Deoxy-D-manno-octulosonate 8-phosphate + phosphate in the cytosol. 3-deoxy-D-manno-octulosonic-acid 8-phosphate synthease, reversible (EC 2.5.1.55), encoded by Citrobacter_portucalensis_P10159__.RAST.CDS.111.
- H2O + 3-Deoxy-D-manno-octulosonate 8-phosphate => 3-Deoxy-D-manno-2-octulosonate + phosphate in the cytosol. 3-deoxy-manno-octulosonate-8-phosphatase (EC 3.1.3.45), encoded by Citrobacter_portucalensis_P10159__.RAST.CDS.3280.
- CTP + 3-Deoxy-D-manno-2-octulosonate => CMP-3-deoxy-D-manno-octulosonate + Diphosphate in the cytosol. 3-deoxy-manno-octulosonate cytidylyltransferase (EC 2.7.7.38), encoded by Citrobacter_portucalensis_P10159__.RAST.CDS.1129.
- CMP-3-deoxy-D-manno-octulosonate + KDO-lipid IV(A) <=> CMP + H+ + KDO(2)-lipid IV(A) in the cytosol. 3-deoxy-D-manno-octulosonic acid transferase (EC 2.4.99.13), no gene assigned.
- Dodecanoyl-ACP (n-C12:0ACP) + KDO(2)-lipid IV(A) => acyl carrier protein + KDO(2)-lipid IV(A) with laurate in the cytosol. Endotoxin Synthesis (lauroyl transferase) (EC 2.3.1.-), encoded by Citrobacter_portucalensis_P10159__.RAST.CDS.4894 or Citrobacter_portucalensis_P10159__.RAST.CDS.4311 or Citrobacter_portucalensis_P10159__.RAST.CDS.939.
- KDO(2)-lipid IV(A) with laurate + Myristoyl-ACP (n-C14:0ACP) => acyl carrier protein + KDO(2)-lipid (A) in the cytosol. Endotoxin Synthesis (myristoyl transferase) (EC 2.3.1.-), no gene assigned.
- ADP-L-glycero-D-manno-heptose + KDO(2)-lipid (A) => ADP + H+ + heptosyl-kdo2-lipidA in the cytosol. heptosyltransferase I (LPS core synthesis) (EC 2.4.1.-), encoded by Citrobacter_portucalensis_P10159__.RAST.CDS.2656.
- ADP-L-glycero-D-manno-heptose + heptosyl-kdo2-lipidA => ADP + H+ + heptosyl-heptosyl-kdo2-lipidA in the cytosol. heptosyltransferase II (LPS core synthesis) (EC 2.4.1.-), encoded by Citrobacter_portucalensis_P10159__.RAST.CDS.2657 or Citrobacter_portucalensis_P10159__.RAST.CDS.2655.
- ATP + heptosyl-heptosyl-kdo2-lipidA => ADP + H+ + phospho-heptosyl-heptosyl-kdo2-lipidA in the cytosol. LPS heptose kinase I (LPS core synthesis) (EC 2.7.1.166), encoded by Citrobacter_portucalensis_P10159__.RAST.CDS.2659.
- ADP-L-glycero-D-manno-heptose + phospho-heptosyl-heptosyl-kdo2-lipidA => ADP + H+ + heptosyl-phospho-heptosyl-heptosyl-kdo2-lipidA in the cytosol. heptosyltransferase III (LPS core synthesis) (EC 2.4.1.-), encoded by Citrobacter_portucalensis_P10159__.RAST.CDS.2661.
- ATP + heptosyl-phospho-heptosyl-heptosyl-kdo2-lipidA => ADP + H+ + phospho-heptosyl-phospho-heptosyl-heptosyl-kdo2-lipidA in the cytosol. LPS heptose kinase II (LPS core synthesis) (EC 2.7.1.167), encoded by Citrobacter_portucalensis_P10159__.RAST.CDS.2651.
- CMP-3-deoxy-D-manno-octulosonate + phospho-heptosyl-phospho-heptosyl-heptosyl-kdo2-lipidA => CMP + H+ + kdo-phospho-heptosyl-phospho-heptosyl-heptosyl-kdo2-lipidA in the cytosol. 3-deoxy-D-manno-octulosonic acid transferase III (LPS core biosynthesis) (EC 2.4.99.12), no gene assigned.
- dTDP-L-rhamnose + kdo-phospho-heptosyl-phospho-heptosyl-heptosyl-kdo2-lipidA => dTDP + H+ + inner core oligosaccharide lipid A (E coli) in the cytosol. rhamnosyltransferase I (LPS core biosynthesis) (EC 2.4.1.-), no gene assigned.
- inner core oligosaccharide lipid A (E coli) + UDPglucose => glucosyl-inner core oligosaccharide lipid A + H+ + UDP in the cytosol. glucosyltransferase I (LPS core synthesis) (EC 2.4.1.-), encoded by Citrobacter_portucalensis_P10159__.RAST.CDS.2660.
- glucosyl-inner core oligosaccharide lipid A + UDPglucose => galactosyl-glucosyl-inner core oligosaccharide lipid A + H+ + UDP in the cytosol. galactosyltransferase I (LPS core synthesis) (EC 2.4.1.-), no gene assigned.
- galactosyl-glucosyl-inner core oligosaccharide lipid A + UDPglucose => glucosyl-galactosyl-glucosyl-inner core oligosaccharide lipid A + H+ + UDP in the cytosol. glucosyltransferase II (LPS core synthesis) (EC 2.4.1.-), no gene assigned.
- glucosyl-galactosyl-glucosyl-inner core oligosaccharide lipid A + UDPglucose => glucosyl-glucosyl-galactosyl-glucosyl-inner core oligosaccharide lipid A + H+ + UDP in the cytosol. glucosyltransferase III (LPS core synthesis) (EC 2.4.1.-), no gene assigned.
- ADP-L-glycero-D-manno-heptose + glucosyl-glucosyl-galactosyl-glucosyl-inner core oligosaccharide lipid A => ADP + core oligosaccharide lipid A + H+ in the cytosol. heptosyltransferase IV (LPS core synthesis) (EC 2.4.1.56), no gene assigned.
- CMP-3-deoxy-D-manno-octulosonate + 2,3,23-Tetrakis(beta-hydroxymyristoyl)-D-glucosaminyl-1,6-beta-D-glucosamine 1,4-bisphosphate => CMP + H+ + KDO-lipid IV(A) in the cytosol. 3-deoxy-D-manno-octulosonic acid transferase (EC 2.4.99.12), no gene assigned.
- Sedoheptulose 7-phosphate <=> D-Glycero-D-manno-heptose 7-phosphate in the cytosol. sedoheptulose 7-phosphate isomerase (reversible) (EC 5.3.1.-), no gene assigned.
- ATP + D-Glycero-D-manno-heptose 7-phosphate => ADP + D-Glycero-D-manno-heptose 1,7-bisphosphate + H+ in the cytosol. D-glycero-D-manno-heptose 7-phosphate kinase (EC 2.7.1.167, 2.7.7.70), no gene assigned.
- D-Glycero-D-manno-heptose 1,7-bisphosphate + H2O => D-Glycero-D-manno-heptose 1-phosphate + phosphate in the cytosol. D-glycero-D-manno-heptose 1,7-bisphosphate phosphatase (EC 3.1.3.82, 3.1.3.83), encoded by Citrobacter_portucalensis_P10159__.RAST.CDS.1849.
- ATP + D-Glycero-D-manno-heptose 1-phosphate + H+ => ADP-D-glycero-D-manno-heptose + Diphosphate in the cytosol. D-glycero-D-manno-hepose 1-phosphate adenyltransferase (EC 2.7.1.167, 2.7.7.70), no gene assigned.
- ADP-D-glycero-D-manno-heptose => ADP-L-glycero-D-manno-heptose in the cytosol. ADP-D-glycero-D-manno-heptose epimerase (EC 5.1.3.20), encoded by Citrobacter_portucalensis_P10159__.RAST.CDS.2654.
- dTDP-4-dehydro-6-deoxy-L-mannose(2-) + H+ + NADPH <=> dTDP-L-rhamnose + NADP+ in the cytosol. dTDP-4-dehydrorhamnose reductase, reversible (EC 1.1.1.133), encoded by Citrobacter_portucalensis_P10159__.RAST.CDS.4622.
- H2O + UDP-3-O-(3-hydroxytetradecanoyl)-N-acetylglucosamine => Acetate + UDP-3-O-(3-hydroxytetradecanoyl)-D-glucosamine in the cytosol. UDP-3-O-acetylglucosamine deacetylase (EC 3.5.1.108), encoded by Citrobacter_portucalensis_P10159__.RAST.CDS.1961.
- (R)-3-Hydroxytetradecanoyl-[acyl-carrier protein] + UDP-3-O-(3-hydroxytetradecanoyl)-D-glucosamine => acyl carrier protein + H+ + UDP-2,3-bis(3-hydroxytetradecanoyl)glucosamine in the cytosol. UDP-3-O-(3-hydroxymyristoyl)glucosamine acyltransferase (EC 2.3.1.191), encoded by Citrobacter_portucalensis_P10159__.RAST.CDS.1870.
- 2,3-Bis(3-hydroxytetradecanoyl)-beta-D-glucosaminyl 1-phosphate + UDP-2,3-bis(3-hydroxytetradecanoyl)glucosamine => H+ + Lipid A Disaccharide + UDP in the cytosol. Lipid A disaccaride synthase (EC 2.4.1.182), encoded by Citrobacter_portucalensis_P10159__.RAST.CDS.1867.
- ATP + Lipid A Disaccharide => ADP + H+ + 2,3,23-Tetrakis(beta-hydroxymyristoyl)-D-glucosaminyl-1,6-beta-D-glucosamine 1,4-bisphosphate in the cytosol. Tetraacyldisaccharide 4kinase (EC 2.7.1.130), encoded by Citrobacter_portucalensis_P10159__.RAST.CDS.1132.
- H2O + UDP-2,3-bis(3-hydroxytetradecanoyl)glucosamine => 2 H+ + 2,3-Bis(3-hydroxytetradecanoyl)-beta-D-glucosaminyl 1-phosphate + UMP in the cytosol. UDP-sugar hydrolase (EC 3.6.1.45), encoded by Citrobacter_portucalensis_P10159__.RAST.CDS.1575.